Aminosugar metabolism in Lachnobacterium bovis S1b
Subsystem of AGORA2 Lachnobacterium bovis S1b, a genome-scale metabolic model of Lachnobacterium bovis S1b, version 2.01. It holds 9 reactions and 10 genes.
Reactions are grouped by the subsystem they have in other AGORA2 strains.

1. N-Acetylglucosamine-6-Phosphate Deacetylase (AGDC), EC 3.5.1.25
   N-acetyl-D-glucosamine 6-phosphate(2-) + Water => Acetate + D-Glucosamine 6-phosphate  (cytoplasm)
   Genes: Lachnobacterium_bovis_S1b__.RAST.CDS.2012 or Lachnobacterium_bovis_S1b__.RAST.CDS.620

2. Glucosamine-6-Phosphate Deaminase (G6PDA), EC 3.5.99.6
   D-Glucosamine 6-phosphate + Water => D-Fructose 6-phosphate + Ammonium  (cytoplasm)
   Genes: Lachnobacterium_bovis_S1b__.RAST.CDS.2011

3. Glutamine-Fructose-6-Phosphate Transaminase (GF6PTA), EC 2.6.1.16
   D-Fructose 6-phosphate + L-glutamine => D-Glucosamine 6-phosphate + L-glutamate  (cytoplasm)
   Genes: Lachnobacterium_bovis_S1b__.RAST.CDS.624

4. UDP-N-Acetylglucosamine Diphosphorylase (UAGDP), EC 2.7.7.23
   N-Acetyl-D-glucosamine 1-phosphate + proton + UTP => Diphosphate + UDP-N-acetyl-alpha-D-glucosamine(2-)  (cytoplasm)
   Genes: (unknown gene and Lachnobacterium_bovis_S1b__.RAST.CDS.1024) or Lachnobacterium_bovis_S1b__.RAST.CDS.1476 or Lachnobacterium_bovis_S1b__.RAST.CDS.1258

5. UDP-N-acetylglucosamine 2-epimerase (UAG2E), EC 5.1.3.14
   UDP-N-acetyl-alpha-D-glucosamine(2-) <=> UDP-N-acetyl-D-mannosamine  (cytoplasm)

6. beta-1,4-N-acetylmannosaminyltransferase (UACMAMAT), EC 2.4.1.187
   UDP-N-acetyl-D-mannosamine + Undecaprenyl diphospho N-acetyl-glucosamine <=> N-Acetyl-beta-D-mannosaminyl-1,4-N-acetyl-D- glucosaminyldiphosphoundecaprenol + proton + UDP  (cytoplasm)

7. UDP-N-Acetylglucosamine 4-Epimerase (UAG4E), EC 5.1.3.7
   UDP-N-acetyl-alpha-D-glucosamine(2-) <=> UDP-N-acetyl-D-galactosamine(2-)  (cytoplasm)
   Genes: Lachnobacterium_bovis_S1b__.RAST.CDS.869

8. UDP-N-acetylglucosamine 1-carboxyvinyltransferase (EC 2.5.1.7) (UAGCVT_r)
   Phosphoenolpyruvate + UDP-N-acetyl-alpha-D-glucosamine(2-) <=> hydrogenphosphate + UDP-N-acetyl-3-O-(1-carboxyvinyl)-D-glucosamine  (cytoplasm)
   Genes: Lachnobacterium_bovis_S1b__.RAST.CDS.356

9. UDPgalactopyranose mutase (UDPGALM), EC 5.4.99.9
   UDP-D-galactose(2-) => UDP-D-galacto-1,4-furanose  (cytoplasm)
   Genes: Lachnobacterium_bovis_S1b__.RAST.CDS.2336

Genes: Lachnobacterium_bovis_S1b__.RAST.CDS.2012, Lachnobacterium_bovis_S1b__.RAST.CDS.620, Lachnobacterium_bovis_S1b__.RAST.CDS.2011, Lachnobacterium_bovis_S1b__.RAST.CDS.624, Lachnobacterium_bovis_S1b__.RAST.CDS.869, Lachnobacterium_bovis_S1b__.RAST.CDS.356, Lachnobacterium_bovis_S1b__.RAST.CDS.1024, Lachnobacterium_bovis_S1b__.RAST.CDS.1476, Lachnobacterium_bovis_S1b__.RAST.CDS.1258, Lachnobacterium_bovis_S1b__.RAST.CDS.2336